A KEGG organism pathway
Organism: Pongo pygmaeus (Bornean orangutan) (Eukaryotes > Animals > Mammals > Primates)
The steps and any description are KEGG's general ones. This genome's genes are matched to them by orthology.

Reactions
* Phosphatidylcholine <=> Arachidonate. Phosphatidylcholine + H2O <=> 1-Acyl-sn-glycero-3-phosphocholine + Arachidonate (R01317, EC 3.1.1.4). Catalysed by secretory phospholipase A2: PLA2G12B (129006173), PLA2G1B (129010071), 129011945, PLA2G10 (129015708), PLA2G2A (129016077), PLA2G2E (129016373), PLA2G3 (129023547), 129027195, PLA2G12A (129035752), PLA2G2F (129044956), PLA2G2C (129044964), PLA2G2D (129044978), PLA2G5 (129044989); phospholipase B1, membrane-associated: PLB1 (129030571); cytosolic phospholipase A2: PLA2G4A (129013973), PLA2G4E (129014595), PLA2G4D (129014596), PLA2G4F (129014597), PLA2G4C (129019459); calcium-independent phospholipase A2: PLA2G6 (129023066); HRAS-like suppressor 3: PLAAT2 (129007993), PLAAT3 (129008089).
* Arachidonate => Prostaglandin G2. Arachidonate + 2 Oxygen <=> Prostaglandin G2 (R01590, EC 1.14.99.1). Catalysed by prostaglandin-endoperoxide synthase 1: PTGS1 (129044383); prostaglandin-endoperoxide synthase 2: PTGS2 (129013985).
* Prostaglandin G2 => Prostaglandin H2. Prostaglandin H2 + Acceptor + H2O <=> Prostaglandin G2 + Reduced acceptor (R00073, EC 1.14.99.1). Catalysed by prostaglandin-endoperoxide synthase 1: PTGS1; prostaglandin-endoperoxide synthase 2: PTGS2.
* Prostaglandin F2alpha => 15-Keto-prostaglandin F2alpha. Prostaglandin F2alpha + NAD+ <=> 15-Keto-prostaglandin F2alpha + NADH + H+ (R02683, EC 1.1.1.141). Catalysed by 15-hydroxyprostaglandin dehydrogenase (NAD): HPGD (129035484).
* Prostaglandin H2 <=> Prostaglandin E2 (R02265, EC 5.3.99.3). Catalysed by microsomal prostaglandin-E synthase 2: PTGES2 (129043863); microsomal prostaglandin-E synthase 1: PTGES (129043909); cytosolic prostaglandin-E synthase: PTGES3 (129010006).
* Prostaglandin E2 => (5Z,13E)-11alpha-Hydroxy-9,15-dioxoprost-5,13-dienoate. Prostaglandin E2 + NAD+ <=> (5Z,13E)-11alpha-Hydroxy-9,15-dioxoprost-5,13-dienoate + NADH + H+ (R02580, EC 1.1.1.141). Catalysed by 15-hydroxyprostaglandin dehydrogenase (NAD): HPGD.
* (5Z,13E)-11alpha-Hydroxy-9,15-dioxoprost-5,13-dienoate => (5Z)-11alpha-Hydroxy-9,15-dioxoprostanoate. (5Z)-11alpha-Hydroxy-9,15-dioxoprostanoate + NAD+ <=> (5Z,13E)-11alpha-Hydroxy-9,15-dioxoprost-5,13-dienoate + NADH + H+ (R04556, EC 1.3.1.48). Catalysed by prostaglandin reductase 3: PTGR3 (129018978); prostaglandin reductase 1: PTGR1 (129043671); prostaglandin reductase 2: PTGR2 (129012271).
* (5Z,13E)-11alpha-Hydroxy-9,15-dioxoprost-5,13-dienoate => (5Z)-11alpha-Hydroxy-9,15-dioxoprostanoate. (5Z)-11alpha-Hydroxy-9,15-dioxoprostanoate + NADP+ <=> (5Z,13E)-11alpha-Hydroxy-9,15-dioxoprost-5,13-dienoate + NADPH + H+ (R04557, EC 1.3.1.48). Catalysed by prostaglandin reductase 3: PTGR3; prostaglandin reductase 1: PTGR1; prostaglandin reductase 2: PTGR2.
* Prostaglandin E2 => Prostaglandin F2alpha. Prostaglandin F2alpha + NADP+ <=> Prostaglandin E2 + NADPH + H+ (R02581, EC 1.1.1.184, 1.1.1.189). Catalysed by carbonyl reductase 1: CBR1 (129022423); carbonyl reductase 3: CBR3 (129022424).
* Prostaglandin H2 <=> Prostaglandin D2 (R02266, EC 5.3.99.2). Catalysed by prostaglandin-H2 D-isomerase: PTGDS (129043999); prostaglandin-H2 D-isomerase / glutathione transferase: HPGDS (129034950).
* Prostaglandin D2 => 11-epi-Prostaglandin F2alpha. 11-epi-Prostaglandin F2alpha + NADP+ <=> Prostaglandin D2 + H+ + NADPH (R02799, EC 1.1.1.188). Catalysed by aldo-keto reductase family 1 member C3: 129006137, 129006869, 129006873, AKR1C8 (129006874).
* Prostaglandin H2 <=> Prostaglandin I2 (R02267, EC 5.3.99.4). Catalysed by prostacyclin synthase: PTGIS (129021971).
* Prostaglandin H2 <=> Thromboxane A2 (R02268, EC 5.3.99.5). Catalysed by thromboxane-A synthase: TBXAS1 (129040087).
* Prostaglandin H2 => Prostaglandin F2alpha. Thioredoxin + Prostaglandin H2 <=> Thioredoxin disulfide + Prostaglandin F2alpha (R09506, EC 1.11.1.20). Catalysed by prostamide/prostaglandin F2alpha synthase: PRXL2B (129008662).
* Arachidonate => 15(S)-HPETE. Arachidonate + Oxygen <=> 15(S)-HPETE (R01593, EC 1.13.11.33). Catalysed by arachidonate 15-lipoxygenase: ALOX15 (129018111); arachidonate 15-lipoxygenase (second type) / 8-lipoxygenase (S-type): ALOX15B (129016925).
* 15(S)-HPETE => (15S)-15-Hydroxy-5,8,11-cis-13-trans-eicosatetraenoate. 2 Glutathione + 15(S)-HPETE <=> Glutathione disulfide + (15S)-15-Hydroxy-5,8,11-cis-13-trans-eicosatetraenoate + H2O (R07035, EC 1.11.1.12). Catalysed by phospholipid-hydroperoxide glutathione peroxidase: GPX4 (129021026).
* 15(S)-HPETE <=> 15H-11,12-EETA (R07042, EC 1.14.14.1). Catalysed by cytochrome P450 family 2 subfamily C: 129006201; cytochrome P450 family 2 subfamily J: CYP2J2 (129016979); cytochrome P450 family 2 subfamily C8: 129006200.
* 15H-11,12-EETA => 11,12,15-THETA. 15H-11,12-EETA + H2O <=> 11,12,15-THETA (R07044, EC 1.14.14.1). Catalysed by cytochrome P450 family 2 subfamily J: CYP2J2.
* 15(S)-HPETE <=> 11H-14,15-EETA (R07043, EC 1.14.14.1). Catalysed by cytochrome P450 family 2 subfamily C: 129006201; cytochrome P450 family 2 subfamily J: CYP2J2; cytochrome P450 family 2 subfamily C8: 129006200.
* 11H-14,15-EETA => 11,14,15-THETA. 11H-14,15-EETA + H2O <=> 11,14,15-THETA (R07045, EC 1.14.14.1). Catalysed by cytochrome P450 family 2 subfamily J: CYP2J2.
* Arachidonate => 5(S)-HPETE. Arachidonate + Oxygen <=> 5(S)-HPETE (R01595, EC 1.13.11.34). Catalysed by arachidonate 5-lipoxygenase: ALOX5 (129045132).
* 5(S)-HPETE => Leukotriene A4. 5(S)-HPETE <=> Leukotriene A4 + H2O (R03058, EC 1.13.11.34). Catalysed by arachidonate 5-lipoxygenase: ALOX5.
* Leukotriene A4 => Leukotriene B4. Leukotriene A4 + H2O <=> Leukotriene B4 (R03057, EC 3.3.2.6). Catalysed by leukotriene-A4 hydrolase: LTA4H (129009918).
* Leukotriene B4 => 12-Keto-leukotriene B4. Leukotriene B4 + NAD+ <=> 12-Keto-leukotriene B4 + H+ + NADH (R03863, EC 1.3.1.48). Catalysed by prostaglandin reductase 3: PTGR3; prostaglandin reductase 1: PTGR1; prostaglandin reductase 2: PTGR2.
* Leukotriene B4 => 12-Keto-leukotriene B4. Leukotriene B4 + NADP+ <=> 12-Keto-leukotriene B4 + H+ + NADPH (R03864, EC 1.3.1.48). Catalysed by prostaglandin reductase 3: PTGR3; prostaglandin reductase 1: PTGR1; prostaglandin reductase 2: PTGR2.
* Leukotriene B4 => 20-OH-Leukotriene B4. Leukotriene B4 + [Reduced NADPH---hemoprotein reductase] + Oxygen <=> 20-OH-Leukotriene B4 + [Oxidized NADPH---hemoprotein reductase] + H2O (R03866, EC 1.14.14.94). Catalysed by phylloquinone omega-hydroxylase / docosahexaenoic acid omega-hydroxylase / leukotriene-B4 20-monooxygenase: CYP4F3 (129020906), 129020916.
* Leukotriene A4 => Leukotriene C4. Leukotriene A4 + Glutathione <=> Leukotriene C4 (R03059, EC 4.4.1.20). Catalysed by leukotriene-C4 synthase: LTC4S (129037506).
* Leukotriene C4 => Leukotriene D4. Leukotriene C4 + H2O <=> Leukotriene D4 + L-Glutamate (R09875, EC 3.4.19.14). Catalysed by gamma-glutamyltranspeptidase / glutathione hydrolase / leukotriene-C4 hydrolase: GGT1 (129022920), 129022952, 129022954, 129023011.
* 5(S)-HPETE => 5(S)-HETE. 2 Glutathione + 5(S)-HPETE <=> Glutathione disulfide + 5(S)-HETE + H2O (R07034, EC 1.11.1.12). Catalysed by phospholipid-hydroperoxide glutathione peroxidase: GPX4.
* Arachidonate => 12(S)-HPETE. Arachidonate + Oxygen <=> 12(S)-HPETE (R01596, EC 1.13.11.31). Catalysed by arachidonate 12-lipoxygenase: ALOX12 (129016640), 129016885.
* 12(S)-HPETE <=> Hepoxilin A3 (R07039, EC 5.4.4.7). Catalysed by hydroperoxy icosatetraenoate dehydratase/isomerase: ALOXE3 (129016927).
* 12(S)-HPETE <=> Hepoxilin B3 (R07040, EC 5.4.4.7). Catalysed by hydroperoxy icosatetraenoate dehydratase/isomerase: ALOXE3.
* 12(S)-HPETE => 12(S)-HETE. 2 Glutathione + 12(S)-HPETE <=> Glutathione disulfide + 12(S)-HETE + H2O (R13043, EC 1.11.1.12). Catalysed by phospholipid-hydroperoxide glutathione peroxidase: GPX4.
* 12(S)-HPETE => 12-OxoETE. 12(S)-HPETE <=> 12-OxoETE + H2O (R13045, EC 4.2.1.152). Catalysed by hydroperoxy icosatetraenoate dehydratase/isomerase: ALOXE3.
* Arachidonate => 12(R)-HPETE. Arachidonate + Oxygen <=> 12(R)-HPETE (R07038, EC 1.13.11.-). Catalysed by arachidonate 12-lipoxygenase (R-type): ALOX12B (129016926).
* 12(R)-HPETE => 12-OxoETE. 12(R)-HPETE <=> 12-OxoETE + H2O (R13044, EC 4.2.1.152). Catalysed by hydroperoxy icosatetraenoate dehydratase/isomerase: ALOXE3.
* Arachidonate => 20-HETE. Arachidonate + [Reduced NADPH---hemoprotein reductase] + Oxygen <=> 20-HETE + [Oxidized NADPH---hemoprotein reductase] + H2O (R07041, EC 1.14.14.80). Catalysed by long-chain fatty acid omega-monooxygenase: CYP2U1 (129035798); phylloquinone omega-hydroxylase / docosahexaenoic acid omega-hydroxylase / leukotriene-B4 20-monooxygenase: CYP4F3, 129020916.
* Arachidonate => 19(S)-HETE. Arachidonate + [Reduced NADPH---hemoprotein reductase] + Oxygen <=> 19(S)-HETE + [Oxidized NADPH---hemoprotein reductase] + H2O (R07046, EC 1.14.14.1, 1.14.14.80, 1.14.14.-). Catalysed by cytochrome P450 family 2 subfamily E1: CYP2E1 (129006033); cytochrome P450 family 2 subfamily J: CYP2J2; long-chain fatty acid omega-monooxygenase: CYP2U1; cytochrome P450 family 2 subfamily C19: 129006337; cytochrome P450 family 4 subfamily F8: CYP4F8 (129020907).
* Arachidonate => 14,15-EET. Arachidonate + Oxygen + NADPH + H+ <=> 14,15-EET + NADP+ + H2O (R07048, EC 1.14.14.1, 1.14.14.-). Catalysed by cytochrome P450 family 2 subfamily C: 129006201; cytochrome P450 family 2 subfamily J: CYP2J2; cytochrome P450 family 2 subfamily B6: 129020761, 129020845; cytochrome P450 family 2 subfamily C8: 129006200; cytochrome P450 family 2 subfamily C9: 129006530.
* 14,15-EET => 14,15-DHET. 14,15-EET + H2O <=> 14,15-DHET (R07108, EC 3.3.2.10). Catalysed by soluble epoxide hydrolase / lipid-phosphate phosphatase: EPHX2 (129043151).
* Arachidonate => 11,12-EET. Arachidonate + Oxygen + NADPH + H+ <=> 11,12-EET + NADP+ + H2O (R07050, EC 1.14.14.1, 1.14.14.-). Catalysed by cytochrome P450 family 2 subfamily C: 129006201; cytochrome P450 family 2 subfamily J: CYP2J2; cytochrome P450 family 2 subfamily B6: 129020761, 129020845; cytochrome P450 family 2 subfamily C8: 129006200; cytochrome P450 family 2 subfamily C9: 129006530.
* 11,12-EET => 11,12-DHET. 11,12-EET + H2O <=> 11,12-DHET (R07109, EC 3.3.2.10). Catalysed by soluble epoxide hydrolase / lipid-phosphate phosphatase: EPHX2.
* Arachidonate => 8,9-EET. Arachidonate + Oxygen + NADPH + H+ <=> 8,9-EET + NADP+ + H2O (R07051, EC 1.14.14.1, 1.14.14.-). Catalysed by cytochrome P450 family 2 subfamily C: 129006201; cytochrome P450 family 2 subfamily J: CYP2J2; cytochrome P450 family 2 subfamily B6: 129020761, 129020845; cytochrome P450 family 2 subfamily C9: 129006530.
* 8,9-EET => 8,9-DHET. 8,9-EET + H2O <=> 8,9-DHET (R07110, EC 3.3.2.10). Catalysed by soluble epoxide hydrolase / lipid-phosphate phosphatase: EPHX2.
* Arachidonate => 5,6-EET. Arachidonate + Oxygen + NADPH + H+ <=> 5,6-EET + NADP+ + H2O (R07052, EC 1.14.14.1, 1.14.14.-). Catalysed by cytochrome P450 family 2 subfamily C: 129006201; cytochrome P450 family 2 subfamily J: CYP2J2; cytochrome P450 family 2 subfamily B6: 129020761, 129020845.
* 5,6-EET => 5,6-DHET. 5,6-EET + H2O <=> 5,6-DHET (R07111, EC 3.3.2.10). Catalysed by soluble epoxide hydrolase / lipid-phosphate phosphatase: EPHX2.
* Arachidonate => 8(S)-HPETE. Arachidonate + Oxygen <=> 8(S)-HPETE (R07053, EC 1.13.11.-). Catalysed by arachidonate 15-lipoxygenase (second type) / 8-lipoxygenase (S-type): ALOX15B.
* Arachidonate => 16(R)-HETE. Arachidonate + Oxygen + NADPH + H+ <=> 16(R)-HETE + NADP+ + H2O (R07054, EC 1.14.14.1). Catalysed by cytochrome P450 family 2 subfamily C: 129006201.

The pathway described above: Arachidonic acid metabolism - Pongo pygmaeus (Bornean orangutan)
KEGG pathway ppyg00590
Class: Metabolism > Lipid metabolism
